Itih3
Organism: Rattus norvegicus (translated from human by orthology)
Evidence: text mining, prediction, high-throughput screens or automatic expansion of pathway diagrams; not curated as such by hand
Identifier: A0A8I6GKX5

Text-mined or predicted regulation:
- A6HQV2 induces transcription of Itih3 [TFactS, DoRothEA confidence D; PMID 11716497]
- Atf4 (Cyclic AMP-dependent transcription factor ATF-4) induces transcription of Itih3 [ExTRI; PMID 14557073]
- Sp1 (Transcription factor Sp1) induces transcription of Itih3 [ExTRI, GEREDB; PMID 14557073]
- Transcription factors without a cited paper, each regulates transcription of Itih3: A0A8I5ZMQ8, Hnf4a [PAZAR, DoRothEA confidence D]